Organism: Aegilops tauschii
Source: MapMan bin assignment (PLAZA 5.0)

Subgroup 1 (16):
AET3Gv20611900 AET1Gv20593400 AET4Gv20153700 AET3Gv20575700 AET1Gv20981900 AET1Gv20982200 AET1Gv20981400 AET3Gv20575300 AET3Gv20879200 AET7Gv20765200 AET1Gv20548300 AET3Gv21161600 AET1Gv20644000 AET6Gv20632300 AET1Gv20643800 AET4Gv20153400

Subgroup 2 (1):
AET7Gv20797800

Phosphatidylglycerol lipase (2):
AET3Gv20548000, AET3Gv20396100

MapMan bin: Lipid metabolism > lipid degradation > phospholipase activities > phospholipase A1 activities
Identifier: 5.7.2.1
Parent bin: Lipid metabolism > lipid degradation > phospholipase activities
Child terms with annotated genes: Lipid metabolism > lipid degradation > phospholipase activities > phospholipase A1 activities > phospholipase A1 (PC-PLA1) (16); Lipid metabolism > lipid degradation > phospholipase activities > phospholipase A1 activities > phospholipase A1 (PA-PLA1) (1); Lipid metabolism > lipid degradation > phospholipase activities > phospholipase A1 activities > phosphatidylglycerol lipase (PLIP1) (2)
